# Protein modification > phosphorylation > CMGC protein kinase superfamily > CDK protein kinase families > protein kinase (CDKA)

Organism: Lotus japonicus
Source: MapMan bin assignment (PLAZA 5.0)

Genes assigned to this bin (2):
- Lj4g0001399
- Lj6g0021027

Identifier: 18.4.3.1.1
Parent bin: Protein modification > phosphorylation > CMGC protein kinase superfamily > CDK protein kinase families
